Organism: Dianthus caryophyllus
Source: CarnationCyc enzyme list, placed on PMN pathways by enzyme name (computationally predicted pathway/genome database)

Reaction steps:
1. 4 H2O + GTP => 3 H+ + 2 phosphate + 2,5-diamino-6-(5-phospho-D-ribosylamino)pyrimidin-4(3H)-one + formate (EC 3.5.4.25)
   enzyme: GTP cyclohydrolase II, encoded by DCA43788, DCA29933, DCA55693, DCA32666, DCA12284
2. H+ + H2O + 2,5-diamino-6-(5-phospho-D-ribosylamino)pyrimidin-4(3H)-one => 5-amino-6-(5-phospho-D-ribosylamino)uracil + ammonium (EC 3.5.4.26)
   enzyme: diaminohydroxyphosphoribosylaminopyrimidine deaminase, encoded by DCA31399, DCA42630
3. 5-amino-6-(5-phospho-D-ribosylamino)uracil + NADPH + H+ => 5-amino-6-(5-phospho-D-ribitylamino)uracil + NADP+ (EC 1.1.1.193)
   enzyme: 5-amino-6-(5-phosphoribosylamino)uracil reductase, encoded by DCA19677
4. 5-amino-6-(5-phospho-D-ribitylamino)uracil + H2O => 5-amino-6-(D-ribitylamino)uracil + phosphate (EC 3.1.3.104)
   enzyme: 5-amino-6-(5-phospho-D-ribitylamino)uracil phosphatase, encoded by DCA5475, DCA44366
5. D-ribulose 5-phosphate => H+ + formate + 1-deoxy-L-glycero-tetrulose 4-phosphate (EC 4.1.99.12)
   enzyme: 3,4-dihydroxy-2-butanone-4-phosphate synthase, encoded by DCA43788, DCA55693, DCA32666
6. 5-amino-6-(D-ribitylamino)uracil + 1-deoxy-L-glycero-tetrulose 4-phosphate => H+ + 6,7-dimethyl-8-(1-D-ribityl)lumazine + phosphate + 2 H2O (EC 2.5.1.78)
   enzyme: 6,7-dimethyl-8-ribityllumazine synthase, encoded by DCA31539
   follows step 4
7. H+ + 2 6,7-dimethyl-8-(1-D-ribityl)lumazine => 5-amino-6-(D-ribitylamino)uracil + riboflavin (EC 2.5.1.9)
   enzyme: riboflavin synthase, encoded by DCA27287
8. ATP + riboflavin => FMN + ADP + H+ (EC 2.7.1.26)
   enzyme: riboflavin kinase, encoded by DCA60890, DCA10989, DCA40485, DCA46819, DCA46833, DCA42400, DCA42401, DCA49424
9. FMN + ATP + H+ <=> FAD + diphosphate (EC 2.7.7.2)
   enzyme: FMN adenylyltransferase, encoded by DCA19643, DCA55847

Genes (22): DCA43788, DCA29933, DCA55693, DCA32666, DCA12284, DCA31399, DCA42630, DCA19677, DCA5475, DCA44366, DCA31539, DCA27287, DCA60890, DCA10989, DCA40485, DCA46819, DCA46833, DCA42400, DCA42401, DCA49424, DCA19643, DCA55847

Pathway name: flavin biosynthesis I (bacteria and plants)

Identifier: RIBOSYN2-PWY
Synonyms: riboflavin, FMN and FAD biosynthesis; vitamin B2 biosynthesis
Pathway class: Flavin Biosynthesis
Evidence in the reference record: experimental

Summary (from the reference record of this pathway):
General background: Riboflavin (vitamin B2) is produced exclusively in microorganisms and plants and has to be taken up by humans through their diet. In addition, a large amount of riboflavin is manufactured biotechnically to satisfy the need for this vitamin in human and animal nutrition and as a food colorant [PMID 16010344]. Riboflavin is the precursor for the flavocoenzymes FMN and FAD which constitute essential cofactors in crucial life processes in all organisms such as electron transport, photosynthesis, fatty acid oxidation and vitamin metabolism [PMID 16183635]. About the pathway: The biosynthesis of riboflavin is fed by two branches and is built from one molecule of GTP and two molecules of ribulose 5-phosphate. The first committed step in the pathway is catalyzed by GTP cyclohydrolase II which is a bifunctional enzyme also expressing 3,4-dihydroxy-2-butanone 4-phosphate synthase activity. Therefore the enzyme catalyzes the first steps in both branches, i.e. the formation of the pyrimidine and of the carbohydrate from GTP and ribulose-5-phosphate, respectively [PMID 7642114] [PMID 10783978]. The deamination of the reaction product 2,5-diamino-6-ribosylamino-4(3H)-pyrimidinone 5'-phosphate to form 5-amino-6-ribosylamino-2,4(1H,3H)-pyrimidinedione 5'-phosphate is carried out by diaminohydroxyphosphoribosylaminopyrimidine deaminase which activity has been demonstrated in Arabidopsis thaliana [PMID 15208317]. The further metabolization to 5-amino-6-ribitylamino-2,4(1H,3H)-pyrimidinedione occurs by the consecutive action of a reductase and a phosphatase which both have not yet been identified in Arabidopsis. The condensation of that pyrimidine derivative with 3,4-dihydroxy-2-butanone-4-phosphate (from the ribulose 5-phosphate branch) to afford 6,7-dimethyl-8-ribityllumazine is carried out by 6,7-dimethyl-8-ribityllumazine (DMRL) synthase [PMID 10419541], an enzyme with a complex structure of 60 identical 16.5-kDa subunits [PMID 10595538]. The following dismutation of 6,7-dimethyl-8-ribityllumazine to form riboflavin is catalyzed by riboflavin synthase. The dismutation side-product 5-amino-6-ribitylamino-2,4(1H,3H)-pyrimidinedione is than recycled and fed back to the riboflavin biosynthetic route [PMID 15927885]. Beyond the scope of riboflavin biosynthesis the formation of the flavocoenzymes FMN and FAD is catalyzed by two phosphotransferases, i.e. riboflavin kinase and FMN adenylyltransferase, respectively. The former enzyme has been identified and characterized in Arabidopsis actually demonstrating the bifunctional nature of the enzyme as riboflavin synthase/FMN hydrolase [PMID 16183635].
